Sphingolipid metabolism - Neomonachus schauinslandi (Hawaiian monk seal)
KEGG pathway nsu00600
Organism: Neomonachus schauinslandi (Hawaiian monk seal) (Eukaryotes > Animals > Mammals > Carnivora)
Genes are placed on KEGG's reference pathway by orthology. The organism may not use every step.
Class: Metabolism > Lipid metabolism

Sphingosine biosynthesis (module M00099, complete in this genome):
(1) Palmitoyl-CoA => 3-Dehydrosphinganine. Palmitoyl-CoA + L-Serine <=> 3-Dehydrosphinganine + CoA + CO2 (R01281, EC 2.3.1.50). Catalysed by serine palmitoyltransferase: SPTLC2 (110571648), SPTLC1 (110584315), SPTLC3 (110589986).
(2) 3-Dehydrosphinganine => Sphinganine. Sphinganine + NADP+ <=> 3-Dehydrosphinganine + NADPH + H+ (R02978, EC 1.1.1.102). Catalysed by 3-dehydrosphinganine reductase: KDSR (110577013).
(3) Sphinganine => Dihydroceramide. Acyl-CoA + Sphinganine <=> CoA + Dihydroceramide (R06517, EC 2.3.1.291, 2.3.1.297, 2.3.1.298, 2.3.1.299). Catalysed by sphingoid base N-stearoyltransferase: CERS1 (110574408); sphingoid base N-palmitoyltransferase: CERS6 (110591834), CERS5 (110593522); very-long-chain ceramide synthase: CERS2 (110578594), CERS4 (110593748); very-long-chain ceramide synthase / ultra-long-chain ceramide synthase: CERS3 (110572365).
(4) Dihydroceramide => N-Acylsphingosine. Dihydroceramide + 2 Ferrocytochrome b5 + Oxygen + 2 H+ <=> N-Acylsphingosine + 2 Ferricytochrome b5 + 2 H2O (R06519, EC 1.14.19.17). Catalysed by sphingolipid 4-desaturase/C4-monooxygenase: DEGS1 (110571359), DEGS2 (110571672).
(5) N-Acylsphingosine => Sphingosine. N-Acylsphingosine + H2O <=> Fatty acid + Sphingosine (R01494, EC 3.5.1.23). Catalysed by alkaline ceramidase: ACER2 (110573805), ACER1 (110593947); acid ceramidase: ASAH1 (110584178); neutral ceramidase: ASAH2 (110586032).

Lactosylceramide biosynthesis (module M00066, complete in this genome):
(1) N-Acylsphingosine => Glucosylceramide. UDP-glucose + N-Acylsphingosine <=> UDP + Glucosylceramide (R01497, EC 2.4.1.80). Catalysed by ceramide glucosyltransferase: UGCG (110581435).
(2) Glucosylceramide => Lactosylceramide. Glucosylceramide + UDP-alpha-D-galactose <=> Lactosylceramide + UDP (R03354, EC 2.4.1.274). Catalysed by beta-1,4-galactosyltransferase 6: B4GALT6 (110577055); beta-1,4-galactosyltransferase 5: B4GALT5 (110576721).

Sphingosine degradation (module M00100, complete in this genome):
(1) Sphingosine => Sphingosine 1-phosphate. Sphingosine + ATP <=> Sphingosine 1-phosphate + ADP (R01926, EC 2.7.1.91). Catalysed by sphingosine kinase: SPHK1 (110572513), SPHK2 (110572931).
(2) Sphingosine 1-phosphate => Ethanolamine phosphate. Sphingosine 1-phosphate <=> Ethanolamine phosphate + Hexadecenal (R06516, EC 4.1.2.27). Catalysed by sphinganine-1-phosphate aldolase: SGPL1 (110589181).

Sulfoglycolipids biosynthesis, ceramide/1-alkyl-2-acylglycerol => sulfatide/seminolipid (module M00067, complete in this genome):
(1) N-Acylsphingosine => Galactosylceramide. UDP-alpha-D-galactose + N-Acylsphingosine <=> UDP + Galactosylceramide (R01500, EC 2.4.1.47). Catalysed by ceramide galactosyltransferase: UGT8 (110575490).
(2) Galactosylceramide => Sulfatide. 3'-Phosphoadenylyl sulfate + Galactosylceramide <=> Adenosine 3',5'-bisphosphate + Sulfatide (R04017, EC 2.8.2.11). Catalysed by galactosylceramide sulfotransferase: GAL3ST1 (110592530).
(3) New starting compound: 1-Alkyl-2-acylglycerol => Galactosyl-1-alkyl-2-acylglycerol. 1-Alkyl-2-acylglycerol + UDP-alpha-D-galactose <=> Galactosyl-1-alkyl-2-acylglycerol + UDP (R10804, EC 2.4.1.47). Catalysed by ceramide galactosyltransferase: UGT8.
(4) Galactosyl-1-alkyl-2-acylglycerol => Seminolipid. 3'-Phosphoadenylyl sulfate + Galactosyl-1-alkyl-2-acylglycerol <=> Adenosine 3',5'-bisphosphate + Seminolipid (R10805, EC 2.8.2.11). Catalysed by galactosylceramide sulfotransferase: GAL3ST1.

Further reactions:
* Dihydroceramide => Sphinganine. Dihydroceramide + H2O <=> Fatty acid + Sphinganine (R06518, EC 3.5.1.23). Catalysed by dihydroceramidase: ACER3 (110593468); acid ceramidase: ASAH1; neutral ceramidase: ASAH2.
* Sphinganine => Sphinganine 1-phosphate. ATP + Sphinganine <=> ADP + Sphinganine 1-phosphate (R02976, EC 2.7.1.91). Catalysed by sphingosine kinase: SPHK1, SPHK2.
* Sphinganine 1-phosphate => Ethanolamine phosphate. Sphinganine 1-phosphate <=> Ethanolamine phosphate + Hexadecanal (R02464, EC 4.1.2.27). Catalysed by sphinganine-1-phosphate aldolase: SGPL1.
* Sphinganine 1-phosphate => Sphinganine. Sphinganine 1-phosphate + H2O <=> Sphinganine + Orthophosphate (R06520, EC 3.1.3.4). Catalysed by phospholipid phosphatase: PLPP3 (110575309), PLPP1 (110591269), PLPP2 (110593795); sphingosine-1-phosphate phosphatase 1: SGPP1 (110590597); sphingosine-1-phosphate phosphotase 2: SGPP2 (110592343).
* Phytoceramide => Phytosphingosine. Phytoceramide + H2O <=> Fatty acid + Phytosphingosine (R06528, EC 3.5.1.23). Catalysed by acid ceramidase: ASAH1; neutral ceramidase: ASAH2.
* N-Acylsphingosine => Ceramide 1-phosphate. ATP + N-Acylsphingosine <=> ADP + Ceramide 1-phosphate (R01495, EC 2.7.1.138). Catalysed by ceramide kinase: CERK (110578249).
* Ceramide 1-phosphate => N-Acylsphingosine. Ceramide 1-phosphate + H2O <=> N-Acylsphingosine + Orthophosphate (R06522, EC 3.1.3.4). Catalysed by phospholipid phosphatase: PLPP3, PLPP1, PLPP2; sphingosine-1-phosphate phosphatase 1: SGPP1; sphingosine-1-phosphate phosphotase 2: SGPP2.
* Galactosylceramide => N-Acylsphingosine. Galactosylceramide + H2O <=> D-Galactose + N-Acylsphingosine (R03617, EC 3.2.1.46). Catalysed by galactosylceramidase: GALC (110571500).
* Sphingomyelin => N-Acylsphingosine. Sphingomyelin + H2O <=> N-Acylsphingosine + Choline phosphate (R02541, EC 3.1.4.12). Catalysed by sphingomyelin phosphodiesterase: SMPD1 (110576517); sphingomyelin phosphodiesterase 2: SMPD2 (110583091); sphingomyelin phosphodiesterase 3: SMPD3 (110592402); sphingomyelin phosphodiesterase 4: SMPD4 (110578351); ectonucleotide pyrophosphatase/phosphodiesterase family member 7: ENPP7 (110572432), 110587824.
* N-Acylsphingosine <=> Sphingomyelin. N-Acylsphingosine + Phosphatidylcholine <=> Sphingomyelin + 1,2-Diacyl-sn-glycerol (R08969, EC 2.7.8.27). Catalysed by sphingomyelin synthase / ceramide phosphoethanolamine synthase / phosphatidylethanolamine phospholipase C: SGMS2 (110575524), SGMS1 (110586030).
* N-Acylsphingosine => Ceramide phosphoethanolamine. Phosphatidylethanolamine + N-Acylsphingosine <=> Ceramide phosphoethanolamine + 1,2-Diacyl-sn-glycerol (R13541, EC 2.7.8.48). Catalysed by sphingomyelin synthase / ceramide phosphoethanolamine synthase / phosphatidylethanolamine phospholipase C: SGMS2, SGMS1; ceramide phosphoethanolamine synthase / phosphatidylethanolamine phospholipase C: SAMD8 (110589658).
* Digalactosylceramide => Galactosylceramide. Digalactosylceramide + H2O <=> Galactosylceramide + D-Galactose (R04019, EC 3.2.1.22). Catalysed by alpha-galactosidase: GLA (110585801).
* Sulfatide => Galactosylceramide. Sulfatide + H2O <=> Galactosylceramide + Sulfate (R04856, EC 3.1.6.8). Catalysed by arylsulfatase A: ARSA (110578313).
* Digalactosylceramide => Digalactosylceramide sulfate. 3'-Phosphoadenylyl sulfate + Digalactosylceramide <=> Adenosine 3',5'-bisphosphate + Digalactosylceramide sulfate (R05105, EC 2.8.2.11). Catalysed by galactosylceramide sulfotransferase: GAL3ST1.
* Sphingosine => N-Acylsphingosine. Acyl-CoA + Sphingosine <=> CoA + N-Acylsphingosine (R01496, EC 2.3.1.291, 2.3.1.297, 2.3.1.298, 2.3.1.299). Catalysed by sphingoid base N-stearoyltransferase: CERS1; sphingoid base N-palmitoyltransferase: CERS6, CERS5; very-long-chain ceramide synthase: CERS2, CERS4; very-long-chain ceramide synthase / ultra-long-chain ceramide synthase: CERS3.
* Sphingosine => Psychosine. UDP-alpha-D-galactose + Sphingosine <=> UDP + Psychosine (R01928, EC 2.4.1.47). Catalysed by ceramide galactosyltransferase: UGT8.
* Psychosine => Sphingosine. Psychosine + H2O <=> D-Galactose + Sphingosine (R13179, EC 3.2.1.46). Catalysed by galactosylceramidase: GALC.
* Glucosylceramide => N-Acylsphingosine. Glucosylceramide + H2O <=> D-Glucose + N-Acylsphingosine (R01498, EC 3.2.1.45). Catalysed by glucosylceramidase: GBA1 (110573560); non-lysosomal glucosylceramidase: GBA2 (110581462).
* Lactosylceramide => Glucosylceramide. Lactosylceramide + H2O <=> Glucosylceramide + D-Galactose (R03355, EC 3.2.1.23). Catalysed by beta-galactosidase: GLB1 (110569668).
* Lactosylceramide => Lactosylceramide sulfate. 3'-Phosphoadenylyl sulfate + Lactosylceramide <=> Adenosine 3',5'-bisphosphate + Lactosylceramide sulfate (R12960, EC 2.8.2.11). Catalysed by galactosylceramide sulfotransferase: GAL3ST1.
* Lactosylceramide sulfate => Lactosylceramide. Lactosylceramide sulfate + H2O <=> Lactosylceramide + Sulfate (R12961, EC 3.1.6.8). Catalysed by arylsulfatase A: ARSA.
* Lactosylceramide sulfate => Gangliotriaosylceramide-II3 sulfate. UDP-N-acetyl-D-galactosamine + Lactosylceramide sulfate <=> UDP + Gangliotriaosylceramide-II3 sulfate (R12962, EC 2.4.1.92). Catalysed by (N-Acetylneuraminyl)-galactosylglucosylceramide N-acetylgalactosaminyltransferase: B4GALNT1 (110577856).
* Gangliotriaosylceramide-II3 sulfate => Lactosylceramide sulfate. Gangliotriaosylceramide-II3 sulfate + H2O <=> Lactosylceramide sulfate + N-Acetyl-D-galactosamine (R12963, EC 3.2.1.52). Catalysed by hexosaminidase: HEXA (110584043), HEXB (110591115).
* Sphingosine 1-phosphate => Sphingosine. Sphingosine 1-phosphate + H2O <=> Sphingosine + Orthophosphate (R06521, EC 3.1.3.4). Catalysed by phospholipid phosphatase: PLPP3, PLPP1, PLPP2; sphingosine-1-phosphate phosphatase 1: SGPP1; sphingosine-1-phosphate phosphotase 2: SGPP2.
* GM4 => Galactosylceramide. Galactosylceramide + N-Acetylneuraminate <=> GM4 + H2O (R04018, EC 3.2.1.18). Catalysed by sialidase-1: NEU1 (110586709); sialidase-2/3/4: NEU4 (110570922), NEU2 (110583833), NEU3 (110593446).
* Globoside => alpha-D-Galactosyl-(1->4)-beta-D-galactosyl-(1->4)-beta-D-glucosyl-(1<->1)-ceramide. alpha-D-Galactosyl-(1->4)-beta-D-galactosyl-(1->4)-beta-D-glucosyl-(1<->1)-ceramide + N-Acetyl-D-galactosamine <=> Globoside + H2O (R04184, EC 3.2.1.52). Catalysed by hexosaminidase: HEXA, HEXB.
* alpha-D-Galactosyl-(1->4)-beta-D-galactosyl-(1->4)-beta-D-glucosyl-(1<->1)-ceramide => Lactosylceramide. alpha-D-Galactosyl-(1->4)-beta-D-galactosyl-(1->4)-beta-D-glucosyl-(1<->1)-ceramide + H2O <=> D-Galactose + Lactosylceramide (R03618, EC 3.2.1.22). Catalysed by alpha-galactosidase: GLA.
* D-Galactosyl-N-acetyl-D-galactosaminyl-(N-acetylneuraminyl)-D-galactosyl-D-glucosylceramide => N-Acetyl-D-galactosaminyl-(N-acetylneuraminyl)-D-galactosyl-D-glucosylceramide. D-Galactosyl-N-acetyl-D-galactosaminyl-(N-acetylneuraminyl)-D-galactosyl-D-glucosylceramide + H2O <=> N-Acetyl-D-galactosaminyl-(N-acetylneuraminyl)-D-galactosyl-D-glucosylceramide + D-Galactose (R04633, EC 3.2.1.23). Catalysed by beta-galactosidase: GLB1.
* N-Acetyl-D-galactosaminyl-(N-acetylneuraminyl)-D-galactosyl-D-glucosylceramide => GM3. N-Acetyl-D-galactosaminyl-(N-acetylneuraminyl)-D-galactosyl-D-glucosylceramide + H2O <=> GM3 + N-Acetyl-D-galactosamine (R04586, EC 3.2.1.52). Catalysed by hexosaminidase: HEXA, HEXB.
* GM3 => Lactosylceramide. Lactosylceramide + N-Acetylneuraminate <=> GM3 + H2O (R03491, EC 3.2.1.18). Catalysed by sialidase-1: NEU1; sialidase-2/3/4: NEU4, NEU2, NEU3.
* GA1 => GA2. GA1 + H2O <=> GA2 + D-Galactose (R05112, EC 3.2.1.23). Catalysed by beta-galactosidase: GLB1.
* GA2 => Lactosylceramide. GA2 + H2O <=> Lactosylceramide + N-Acetyl-D-galactosamine (R03492, EC 3.2.1.52). Catalysed by hexosaminidase: HEXA, HEXB.
* D-Glucosylsphingosine => Sphingosine. D-Glucosylsphingosine + H2O <=> D-Glucose + Sphingosine (R13178, EC 3.2.1.45). Catalysed by glucosylceramidase: GBA1; non-lysosomal glucosylceramidase: GBA2.

Other genes on the map:
* PSAP (110589557): prosaposin isoform X1 [K12382]
* GM2A (110586858): ganglioside GM2 activator [K12383]

Modules complete in this genome:
* Lactosylceramide biosynthesis (M00066)
* Sphingosine biosynthesis (M00099)
* Sphingosine degradation (M00100)
* Sulfoglycolipids biosynthesis, ceramide/1-alkyl-2-acylglycerol => sulfatide/seminolipid (M00067)
* Ceramide biosynthesis (M00094)
